L-kynurenine degradation in Shimia marina

Class: Amino-acid degradation. Proteins placed by automatic annotation (unreviewed entries).

Sub-pathway: L-alanine and anthranilate from L-kynurenine
Step 1 of 1: kynureninase (EC 3.7.1.3). Genes: kynU (SHM7688_02682, A0A0P1FD84)
  L-kynurenine + H2O = anthranilate + L-alanine + H(+) [RHEA:16813]
  3-hydroxy-L-kynurenine + H2O = 3-hydroxyanthranilate + L-alanine + H(+) [RHEA:25143]
